Organism: Glycine max
Source: MapMan bin assignment (MapMan store resource 533)

Genes assigned to this bin (4):
glyma.01g139300 glyma.03g028000 LOC100778423 LOC100789799

MapMan bin: Amino acid metabolism > amino acid degradation > arginine > arginase
Identifier: 4.6.1.1
Parent bin: Amino acid metabolism > amino acid degradation > arginine
